Gemmobacter-aquarius (paromita98/RECONSTRUCTION-OF-GENOME-SCALE-METABOLIC-MODEL): L-phenylalanine degradation IV (mammalian, via side chain)
Organism: Paragemmobacter aquarius
30 reactions and 9 genes.

1. L-Tryptophan:2-oxoglutarate aminotransferase (rxn00483_c0), EC 2.6.1.1, 2.6.1.57, 2.6.1.27
   2-Oxoglutarate + L-Tryptophan <-> L-Glutamate + Indolepyruvate  (cytosol)
   Genes: NZ_CP028918_1_2445599_2446780 or NZ_CP028918_1_351560_352732

2. L-Phenylalanine:2-oxoglutarate aminotransferase (rxn00493_c0), EC 2.6.1.1, 2.6.1.57, 2.6.1.27
   2-Oxoglutarate + L-Phenylalanine <-> L-Glutamate + Phenylpyruvate  (cytosol)
   Genes: NZ_CP028918_1_2445599_2446780 or NZ_CP028918_1_351560_352732

3. 5-Hydroxy-L-tryptophan:2-oxoglutarate aminotransferase (rxn01947_c0), EC 2.6.1.1, 2.6.1.57, 2.6.1.27
   2-Oxoglutarate + 5-Hydroxy-L-tryptophan <-> L-Glutamate + 5-Hydroxyindolepyruvate  (cytosol)
   Genes: NZ_CP028918_1_2445599_2446780 or NZ_CP028918_1_351560_352732

4. Phenyllactate:NAD+ oxidoreductase (rxn00997_c0), EC 1.1.1.110, 1.1.1.222
   NAD + PLCT <-> H+ + NADH + Phenylpyruvate  (cytosol)

5. Phenyllactate:NADP+ oxidoreductase (rxn00998_c0), EC 1.1.1.110, 1.1.1.222
   NADP + PLCT <-> H+ + NADPH + Phenylpyruvate  (cytosol)

6. Indolelactate:NAD+ oxidoreductase (rxn01447_c0), EC 1.1.1.110, 1.1.1.222
   NAD + Indolelactate <-> H+ + NADH + Indolepyruvate  (cytosol)

7. L-phenylalanine carboxy-lyase (phenylethylamine-forming) (rxn00497_c0), EC 4.1.1.28, 4.1.1.26, 4.1.1.27
   H+ + L-Phenylalanine -> CO2 + Phenethylamine  (cytosol)

8. Phenethylamine:oxygen oxidoreductase (deaminating) (rxn01903_c0), EC 1.4.3.4, 1.4.3.9
   H2O + O2 + Phenethylamine -> H2O2 + NH3 + alpha-Tolualdehyde  (cytosol)

9. Phenylacetaldehyde:NAD+ oxidoreductase (rxn01840_c0), EC 1.2.1.5
   H2O + NAD + alpha-Tolualdehyde <-> H+ + NADH + PACT  (cytosol)
   Genes: NZ_CP028918_1_1433937_1432510 or NZ_CP028918_1_2025767_2024346 or NZ_CP028918_1_2453730_2452324 or NZ_CP028918_1_3376311_3377729 or NZ_CP028918_1_498095_499534 or NZ_CP028918_1_542245_540866 or NZ_CP028918_1_722600_724018

10. Tryptamine:oxygen oxidoreductase(deaminating)(flavin-containing) (rxn01564_c0), EC 1.4.3.4, 1.4.3.9
   H2O + O2 + Tryptamine -> H2O2 + NH3 + Indoleacetaldehyde  (cytosol)

11. Tyramine:oxygen oxidoreductase(deaminating)(flavin-containing) (rxn01715_c0), EC 1.4.3.4, 1.4.3.9
   H2O + O2 + Tyramine -> H2O2 + NH3 + 4-Hydroxyphenylacetaldehyde  (cytosol)

12. Aminoacetone:oxygen oxidoreductase(deaminating)(flavin-containing) (rxn01833_c0), EC 1.4.3.4, 1.4.3.9
   H2O + O2 + Aminoacetone -> H2O2 + NH3 + 2-Oxopropanal  (cytosol)

13. 4-[(1R)-2-Amino-1-hydroxyethyl]-1,2-benzenediol:oxygen oxidoreductase(deaminating)(flavin-containing) (rxn01836_c0), EC 1.4.3.4, 1.4.3.9
   H2O + O2 + Arterenol -> H2O2 + NH3 + 3,4-Dihydroxymandelaldehyde  (cytosol)

14. 5-Hydroxytryptamine:oxygen oxidoreductase(deaminating)(flavin-containing) (rxn02081_c0), EC 1.4.3.4, 1.4.3.9
   H2O + O2 + Serotonin -> H2O2 + NH3 + 5-Hydroxyindoleacetaldehyde  (cytosol)

15. 4-[(1R)-1-Hydroxy-2-(methylamino)ethyl]-1,2-benzenediol:oxygen oxidoreductase(deaminating)(flavin-containing) (rxn02087_c0), EC 1.4.3.4, 1.4.3.9
   H2O + O2 + L-Adrenaline -> H2O2 + Methanamine + 3,4-Dihydroxymandelaldehyde  (cytosol)

16. 4-hydroxyphenyllactate:NAD+ oxidoreductase (rxn02392_c0), EC 1.1.1.110, 1.1.1.222
   NAD + HPL <-> H+ + NADH + p-hydroxyphenylpyruvate  (cytosol)

17. (R)-3-(4-hydroxyphenyl)lactate:NAD+ 2-oxidoreductase (rxn02393_c0), EC 1.1.1.110, 1.1.1.222
   NAD + (R)-3-(4-Hydroxyphenyl)lactate <-> H+ + NADH + p-hydroxyphenylpyruvate  (cytosol)

18. 4-Hydroxyphenyllactate:NADP+ oxidoreductase (rxn02394_c0), EC 1.1.1.110, 1.1.1.222
   NADP + HPL <-> H+ + NADPH + p-hydroxyphenylpyruvate  (cytosol)

19. (R)-3-(4-hydroxyphenyl)lactate:NADP+ 2-oxidoreductase (rxn02395_c0), EC 1.1.1.110, 1.1.1.222
   NADP + (R)-3-(4-Hydroxyphenyl)lactate <-> H+ + NADPH + p-hydroxyphenylpyruvate  (cytosol)

20. N-Acetylputrescine:oxygen oxidoreductase(deaminating)(flavin-containing) (rxn02826_c0), EC 1.4.3.4, 1.4.3.9
   H2O + O2 + N-Acetylputrescine -> H2O2 + NH3 + N4-Acetylaminobutanal  (cytosol)

21. 4-(2-Aminoethyl)-1,2-benzenediol:oxygen oxidoreductase(deaminating)(flavin-containing) (rxn02993_c0), EC 1.4.3.4, 1.4.3.9
   H2O + O2 + Dopamine -> H2O2 + NH3 + Protocatechuatealdehyde  (cytosol)

22. N-Methylhistamine:oxygen oxidoreductase (deaminating) (copper-containing) (rxn03195_c0), EC 1.4.3.4, 1.4.3.9
   H2O + O2 + 3-Methylhistamine -> H2O2 + NH3 + Methylimidazoleacetaldehyde  (cytosol)

23. 3-Methoxytyramine:oxygen oxidoreductase (deaminating) (copper-containing) (rxn03342_c0), EC 1.4.3.4, 1.4.3.9
   H2O + O2 + 3-Methoxytyramine -> H2O2 + NH3 + 3-Methoxy-4-hydroxyphenylacetaldehyde  (cytosol)

24. L-Normetanephrine:oxygen oxidoreductase (deaminating) (copper-containing) (rxn03345_c0), EC 1.4.3.4, 1.4.3.9
   H2O + O2 + L-Normetanephrine -> H2O2 + NH3 + 3-Methoxy-4-hydroxyphenylglycolaldehyde  (cytosol)

25. L-Metanephrine:oxygen oxidoreductase (deaminating) (flavin-containing) (rxn03346_c0), EC 1.4.3.4, 1.4.3.9
   H2O + O2 + L-Metanephrine -> H2O2 + Methanamine + 3-Methoxy-4-hydroxyphenylglycolaldehyde  (cytosol)

26. 3-Hydroxykynurenamine:oxygen oxidoreductase(deaminating)(flavin-containing) (rxn03358_c0), EC 1.4.3.4, 1.4.3.9
   O2 + 3-Hydroxykynurenamine -> H2O2 + NH3 + Quinoline-4,8-diol  (cytosol)

27. 5-Hydroxykynurenamine:oxygen oxidoreductase(deaminating)(flavin-containing) (rxn03359_c0), EC 1.4.3.4, 1.4.3.9
   O2 + 5-Hydroxykynurenamine -> H2O2 + NH3 + Quinoline-4,6-diol  (cytosol)

28. didemethylcitalopram:oxygen oxidoreductase(deaminating)(flavin-containing) (rxn11875_c0), EC 1.4.3.4, 1.4.3.9
   H2O + O2 + Didemethylcitalopram -> H2O2 + NH3 + Citalopram aldehyde  (cytosol)

29. Citalopram:oxygen oxidoreductase(deaminating)(flavin-containing) (rxn12038_c0), EC 1.4.3.4, 1.4.3.9
   H2O + O2 + Citalopram -> H2O2 + (CH3)2NH + Citalopram aldehyde  (cytosol)

30. Demethylcitalopram:oxygen oxidoreductase(deaminating)(flavin-containing) (rxn12039_c0), EC 1.4.3.4, 1.4.3.9
   H2O + O2 + Demethylcitalopram -> H2O2 + Methanamine + Citalopram aldehyde  (cytosol)